One subsystem of EMBL GEMs Lactobacillus fabifermentans DSM 21115, a genome-scale metabolic model of Lactobacillus fabifermentans DSM 21115: 4 reactions.
The model file names no subsystems; reactions are grouped by the subsystem or pathway that their identifiers have in BiGG, VMH, KEGG or MetaCyc, so a group may be only a fragment of its pathway.

1. Murein lytic transglycosylase (murein4p4p) (periplasm)
   Two linked disacharide tetrapeptide murein units (uncrosslinked, middle of chain) → 2 N-Acetyl-D-glucosamine(anhydrous)N-Acetylmuramyl-tetrapeptide  (periplasm)

2. N-Acetyl-D-glucosamine(anhydrous)N-Acetylmuramyl-tetrapeptide amidase (periplasm)
   N-Acetyl-D-glucosamine(anhydrous)N-Acetylmuramyl-tetrapeptide + H2O → L-alanine-D-glutamate-meso-2,6-diaminoheptanedioate-D-alanine + N-Acetyl-D-glucosamine(anhydrous)N-Acetylmuramic acid  (periplasm)

3. N-Acetyl-D-glucosamine(anhydrous)N-Acetylmuramyl-tetrapeptide L,D-carboxypeptidase (periplasmic)
   N-Acetyl-D-glucosamine(anhydrous)N-Acetylmuramyl-tetrapeptide + H2O → D-Alanine + N-Acetyl-D-glucosamine(anhydrous)N-Acetylmuramyl-tripeptide  (periplasm)

4. N-Acetyl-D-glucosamine(anhydrous)N-Acetylmuramyl-tripeptide amidase (periplasm)
   N-Acetyl-D-glucosamine(anhydrous)N-Acetylmuramyl-tripeptide + H2O → L-alanine-D-glutamate-meso-2,6-diaminoheptanedioate + N-Acetyl-D-glucosamine(anhydrous)N-Acetylmuramic acid  (periplasm)

Subsystem: Murein Recycling